A KEGG organism pathway
Organism: Novosphingobium humi (Prokaryotes > Bacteria > Alphaproteobacteria > Novosphingobium)
Projected from a reference pathway through KEGG orthologs, so not all of it need apply to this organism.
Only part of this genome's gene assignments is listed here.

Reaction sequence 1
1. Uroporphyrinogen III => Precorrin 2. 2 S-Adenosyl-L-methionine + Uroporphyrinogen III <=> 2 S-Adenosyl-L-homocysteine + Precorrin 2 (R03194, EC 2.1.1.107). Catalysed by uroporphyrin-III C-methyltransferase: cobA (PQ457_03630), cobA (PQ457_07730).
2. Precorrin 2 => Precorrin 3A. S-Adenosyl-L-methionine + Precorrin 2 <=> S-Adenosyl-L-homocysteine + Precorrin 3A + H+ (R03948, EC 2.1.1.130). Catalysed by precorrin-2/cobalt-factor-2 C20-methyltransferase: cobI (PQ457_20170).
3. Precorrin 3A => Precorrin 3B. Precorrin 3A + Oxygen + NADH + H+ <=> Precorrin 3B + NAD+ + H2O (R05217, EC 1.14.13.83). Catalysed by precorrin-3B synthase: PQ457_20160.
4. Precorrin 3B => Precorrin 4. S-Adenosyl-L-methionine + Precorrin 3B <=> S-Adenosyl-L-homocysteine + Precorrin 4 (R05180, EC 2.1.1.131). Catalysed by precorrin-3B C17-methyltransferase / cobalt-factor III methyltransferase: cobJ (PQ457_20175).
5. Precorrin 4 => Precorrin 5. S-Adenosyl-L-methionine + Precorrin 4 <=> S-Adenosyl-L-homocysteine + Precorrin 5 (R05181, EC 2.1.1.133). Catalysed by precorrin-4/cobalt-precorrin-4 C11-methyltransferase: cobM (PQ457_20195).
6. Precorrin 5 => Precorrin 6X. Precorrin 6X + Acetate + S-Adenosyl-L-homocysteine <=> Precorrin 5 + S-Adenosyl-L-methionine + H2O (R05219, EC 2.1.1.152). Catalysed by precorrin-6A synthase: cobF (PQ457_20205).
7. Precorrin 6X => Precorrin 6Y. Precorrin 6Y + NADP+ <=> Precorrin 6X + NADPH + H+ (R05150, EC 1.3.1.54). Catalysed by precorrin-6A/cobalt-precorrin-6A reductase: PQ457_20180.
8. Precorrin 6Y => Precorrin 8X. 2 S-Adenosyl-L-methionine + Precorrin 6Y <=> 2 S-Adenosyl-L-homocysteine + Precorrin 8X + CO2 (R05149, EC 2.1.1.132). Catalysed by precorrin-6B C5,15-methyltransferase / cobalt-precorrin-6B C5,C15-methyltransferase: cbiE (PQ457_20185).
9. Precorrin 8X <=> Hydrogenobyrinate (R05177, EC 5.4.99.61). Catalysed by precorrin-8X/cobalt-precorrin-8 methylmutase: PQ457_20165.
10. Hydrogenobyrinate => Hydrogenobyrinate a,c diamide. Hydrogenobyrinate + 2 L-Glutamine + 2 ATP + 2 H2O <=> Hydrogenobyrinate a,c diamide + 2 Orthophosphate + 2 L-Glutamate + 2 ADP (R05224, EC 6.3.5.9). Catalysed by cobyrinic acid a,c-diamide synthase: PQ457_20200.
11. Hydrogenobyrinate a,c diamide => Cob(II)yrinate a,c diamide. Hydrogenobyrinate a,c diamide + Cobalt ion + ATP + H2O <=> Cob(II)yrinate a,c diamide + Orthophosphate + ADP + H+ (R05227, EC 6.6.1.2). Catalysed by cobaltochelatase CobN: cobN (PQ457_20155); cobaltochelatase CobS: cobS (PQ457_07090); cobaltochelatase CobT: cobT (PQ457_07345).

Reaction sequence 2 (genes listed for only part of it)
1. Uroporphyrinogen III => Precorrin 2. Reaction R03194 (cobA), as in step 1 of reaction sequence 1.
2. Precorrin 2 => Sirohydrochlorin. Reaction R03947.
3. Sirohydrochlorin => Cobalt-sirohydrochlorin. Reaction R05807.
4. Cobalt-sirohydrochlorin => Cobalt-factor III. Cobalt-sirohydrochlorin + S-Adenosyl-L-methionine <=> Cobalt-factor III + S-Adenosyl-L-homocysteine (R05808, EC 2.1.1.151). Catalysed by precorrin-2/cobalt-factor-2 C20-methyltransferase: cobI.
5. Cobalt-factor III => Cobalt-precorrin 4. S-Adenosyl-L-methionine + Cobalt-factor III + Reduced acceptor <=> S-Adenosyl-L-homocysteine + Cobalt-precorrin 4 + Acceptor (R11580, EC 2.1.1.272). Catalysed by precorrin-3B C17-methyltransferase / cobalt-factor III methyltransferase: cobJ.
6. Cobalt-precorrin 4 => Cobalt-precorrin 5A. Cobalt-precorrin 4 + S-Adenosyl-L-methionine <=> Cobalt-precorrin 5A + S-Adenosyl-L-homocysteine (R05810, EC 2.1.1.271). Catalysed by precorrin-4/cobalt-precorrin-4 C11-methyltransferase: cobM.
7. Cobalt-precorrin 5A => Cobalt-precorrin 5B. Cobalt-precorrin 5A + H2O <=> Cobalt-precorrin 5B + Acetaldehyde (R07772, EC 3.7.1.12). Catalysed by cobalt-precorrin 5A hydrolase: PQ457_20190.
8. Cobalt-precorrin 5B => Cobalt-precorrin 6. Reaction R07773.
9. Cobalt-precorrin 6 => Cobalt-dihydro-precorrin 6. Cobalt-precorrin 6 + NADH + H+ <=> Cobalt-dihydro-precorrin 6 + NAD+ (R05812, EC 1.3.1.106). Catalysed by precorrin-6A/cobalt-precorrin-6A reductase: PQ457_20180.
10. Cobalt-dihydro-precorrin 6 => Cobalt-precorrin 7. Cobalt-dihydro-precorrin 6 + S-Adenosyl-L-methionine <=> Cobalt-precorrin 7 + S-Adenosyl-L-homocysteine + CO2 (R07774, EC 2.1.1.196). Catalysed by precorrin-6B C5,15-methyltransferase / cobalt-precorrin-6B C5,C15-methyltransferase: cbiE.
11. Cobalt-precorrin 7 => Cobalt-precorrin 8. Cobalt-precorrin 7 + S-Adenosyl-L-methionine <=> Cobalt-precorrin 8 + S-Adenosyl-L-homocysteine (R07775, EC 2.1.1.289). Catalysed by precorrin-6B C5,15-methyltransferase / cobalt-precorrin-6B C5,C15-methyltransferase: cbiE.
12. Cobalt-precorrin 8 <=> Cobyrinate (R05814, EC 5.4.99.60). Catalysed by precorrin-8X/cobalt-precorrin-8 methylmutase: PQ457_20165.
13. Cobyrinate => Cob(II)yrinate a,c diamide. Cobyrinate + 2 L-Glutamine + 2 ATP + 2 H2O <=> Cob(II)yrinate a,c diamide + 2 L-Glutamate + 2 ADP + 2 Orthophosphate (R05815, EC 6.3.5.11). Catalysed by cobyrinic acid a,c-diamide synthase: PQ457_20200.

Reaction sequence 3 (genes listed for only part of it)
1. Cob(II)yrinate a,c diamide => Adenosyl cobyrinate a,c diamide. 2 ATP + 2 Cob(II)yrinate a,c diamide + [Reduced NADPH---hemoprotein reductase] <=> 2 Triphosphate + 2 Adenosyl cobyrinate a,c diamide + [Oxidized NADPH---hemoprotein reductase] (R12184, EC 2.5.1.17). Catalysed by cob(I)alamin adenosyltransferase: PQ457_01565; cob(I)alamin adenosyltransferase: cobO (PQ457_20210).
2. Adenosyl cobyrinate a,c diamide => Adenosyl cobyrinate hexaamide. Adenosyl cobyrinate a,c diamide + 4 L-Glutamine + 4 ATP + 4 H2O <=> Adenosyl cobyrinate hexaamide + 4 L-Glutamate + 4 Orthophosphate + 4 ADP (R05225, EC 6.3.5.10). Catalysed by adenosylcobyric acid synthase: PQ457_16230.
3. Adenosyl cobyrinate hexaamide => Adenosyl cobinamide. ATP + Adenosyl cobyrinate hexaamide + (R)-1-Aminopropan-2-ol <=> ADP + Orthophosphate + Adenosyl cobinamide (R07302, EC 6.3.1.10). Catalysed by adenosylcobinamide-phosphate synthase: cbiB (PQ457_16225).
4. Adenosyl cobinamide => Adenosyl cobinamide phosphate. Adenosyl cobinamide + ATP <=> Adenosyl cobinamide phosphate + ADP (R05221, EC 2.7.1.156). Catalysed by adenosylcobinamide kinase / adenosylcobinamide-phosphate guanylyltransferase: cobU (PQ457_16235). Alternatively: Adenosyl cobinamide + GTP <=> Adenosyl cobinamide phosphate + GDP (R06558, EC 2.7.1.156). Catalysed by adenosylcobinamide kinase / adenosylcobinamide-phosphate guanylyltransferase: cobU.
  Alternative to steps 3-4: Adenosyl cobyrinate hexaamide => Adenosyl cobinamide phosphate. Adenosyl cobyrinate hexaamide + D-1-Aminopropan-2-ol O-phosphate + ATP <=> Adenosyl cobinamide phosphate + ADP + Orthophosphate (R06529, EC 6.3.1.10). Catalysed by adenosylcobinamide-phosphate synthase: cbiB.
5. Adenosyl cobinamide phosphate => Adenosine-GDP-cobinamide. Adenosyl cobinamide phosphate + GTP <=> Adenosine-GDP-cobinamide + Diphosphate (R05222, EC 2.7.7.62). Catalysed by adenosylcobinamide kinase / adenosylcobinamide-phosphate guanylyltransferase: cobU.
6. New starting compound: Dimethylbenzimidazole => N1-(5-Phospho-alpha-D-ribosyl)-5,6-dimethylbenzimidazole. Nicotinate D-ribonucleotide + Dimethylbenzimidazole <=> Nicotinate + N1-(5-Phospho-alpha-D-ribosyl)-5,6-dimethylbenzimidazole + H+ (R04148, EC 2.4.2.21). Catalysed by nicotinate-nucleotide--dimethylbenzimidazole phosphoribosyltransferase: cobT (PQ457_16205).
7. N1-(5-Phospho-alpha-D-ribosyl)-5,6-dimethylbenzimidazole => alpha-Ribazole. N1-(5-Phospho-alpha-D-ribosyl)-5,6-dimethylbenzimidazole + H2O <=> alpha-Ribazole + Orthophosphate (R04594, EC 3.1.3.73). Catalysed by alpha-ribazole phosphatase: PQ457_16210.
8. Adenosine-GDP-cobinamide + alpha-Ribazole => Cobamide coenzyme. Reaction R05223.

Reaction sequence 4 (genes listed for only part of it)
1. L-Glutamate => L-Glutamyl-tRNA(Glu). tRNA(Glu) + L-Glutamate + ATP <=> L-Glutamyl-tRNA(Glu) + Diphosphate + AMP (R05578, EC 6.1.1.17). Catalysed by glutamyl-tRNA synthetase: gltX (PQ457_00690), gltX (PQ457_04410).
2. L-Glutamyl-tRNA(Glu) => (S)-4-Amino-5-oxopentanoate. Reaction R04109.
3. (S)-4-Amino-5-oxopentanoate => 5-Aminolevulinate. Reaction R02272.
4. 5-Aminolevulinate => Porphobilinogen. 2 5-Aminolevulinate <=> Porphobilinogen + 2 H2O (R00036, EC 4.2.1.24). Catalysed by porphobilinogen synthase: hemB (PQ457_00140).
5. Porphobilinogen => Hydroxymethylbilane. 4 Porphobilinogen + H2O <=> Hydroxymethylbilane + 4 Ammonia (R00084, EC 2.5.1.61). Catalysed by hydroxymethylbilane synthase: hemC (PQ457_13160).
6. Hydroxymethylbilane => Uroporphyrinogen III. Reaction R03165.
7. Uroporphyrinogen III => Coproporphyrinogen III. Uroporphyrinogen III <=> Coproporphyrinogen III + 4 CO2 (R03197, EC 4.1.1.37). Catalysed by uroporphyrinogen decarboxylase: hemE (PQ457_00015).
8. Coproporphyrinogen III => Protoporphyrinogen IX. Coproporphyrinogen III + Oxygen <=> Protoporphyrinogen IX + 2 CO2 + 2 H2O (R03220, EC 1.3.3.3). Catalysed by coproporphyrinogen III oxidase: hemF (PQ457_03325). Alternatively: Coproporphyrinogen III + 2 S-Adenosyl-L-methionine <=> Protoporphyrinogen IX + 2 CO2 + 2 L-Methionine + 2 5'-Deoxyadenosine (R06895, EC 1.3.98.3). Catalysed by oxygen-independent coproporphyrinogen III oxidase: PQ457_13190.
9. Protoporphyrinogen IX => Protoporphyrin. Reaction R03222 or R09489 or R12605.
10. Protoporphyrin => Heme. Protoporphyrin + Fe2+ <=> Heme + 2 H+ (R00310, EC 4.98.1.1). Catalysed by protoporphyrin/coproporphyrin ferrochelatase: hemH (PQ457_02930).

Further reactions
  Coproporphyrin III => Fe-coproporphyrin III. Fe-coproporphyrin III + 2 H+ <=> Coproporphyrin III + Fe2+ (R11329, EC 4.99.1.9). Catalysed by protoporphyrin/coproporphyrin ferrochelatase: hemH.
  Glycine => 5-Aminolevulinate. Succinyl-CoA + Glycine <=> 5-Aminolevulinate + CoA + CO2 (R00830, EC 2.3.1.37). Catalysed by 5-aminolevulinate synthase: hemA (PQ457_12230).
  Cob(I)yrinate a,c diamide => Adenosyl cobyrinate a,c diamide. Cob(I)yrinate a,c diamide + ATP <=> Adenosyl cobyrinate a,c diamide + Triphosphate (R05220, EC 2.5.1.17). Catalysed by cob(I)alamin adenosyltransferase: PQ457_01565; cob(I)alamin adenosyltransferase: cobO.
  Uroporphyrinogen I => Coproporphyrinogen I. Uroporphyrinogen I <=> Coproporphyrinogen I + 4 CO2 (R04972, EC 4.1.1.37). Catalysed by uroporphyrinogen decarboxylase: hemE.
  Fe2+ => Fe3+. Oxygen + 4 Fe2+ + 4 H+ <=> 4 Fe3+ + 2 H2O (R00078, EC 1.16.3.1). Catalysed by bacterioferritin: PQ457_18435.
  Heme => Heme O. Heme + H2O + trans,trans-Farnesyl diphosphate <=> Heme O + Diphosphate (R07411, EC 2.5.1.141). Catalysed by heme o synthase: PQ457_02135.
  Heme O => Heme A. Heme O + H2O + 2 Acceptor <=> Heme A + 2 Reduced acceptor (R07412, EC 1.17.99.9). Catalysed by heme a synthase: PQ457_15395.
  Cob(I)alamin => Cobamide coenzyme. ATP + Cob(I)alamin <=> Triphosphate + Cobamide coenzyme (R01492, EC 2.5.1.17). Catalysed by cob(I)alamin adenosyltransferase: PQ457_01565; cob(I)alamin adenosyltransferase: cobO.
  Cobinamide => Adenosyl cobinamide. ATP + Cobinamide <=> Triphosphate + Adenosyl cobinamide (R07268, EC 2.5.1.17). Catalysed by cob(I)alamin adenosyltransferase: PQ457_01565; cob(I)alamin adenosyltransferase: cobO.

This pathway is Porphyrin metabolism - Novosphingobium humi.
KEGG pathway nhum00860
Class: Metabolism > Metabolism of cofactors and vitamins

Modules complete in this genome
  Cobalamin biosynthesis, aerobic, uroporphyrinogen III => precorrin 2 => cobyrinate a,c-diamide (M00925)
